Organism: Brachypodium distachyon
Source: MapMan bin assignment (PLAZA 5.0)

Genes assigned to this bin (1):
- LOC100825346 (pseudouridine-5'-phosphate glycosidase)

MapMan bin: Nucleotide metabolism > pyrimidines > catabolism > pseudouridine catabolic pathway > pseudouridine monophosphate glycosylase (PUMY)
Identifier: 6.2.4.7.2
Parent bin: Nucleotide metabolism > pyrimidines > catabolism > pseudouridine catabolic pathway
